Betaine biosynthesis via choline pathway in Cynara cardunculus var. scolymus

Class: Amine and polyamine biosynthesis. Proteins placed by automatic annotation (unreviewed entries).

Sub-pathway: betaine aldehyde from choline (monooxygenase route)
Step 1 of 1: choline monooxygenase (EC 1.14.15.7). Genes: Ccrd_009748 (A0A103YMJ6)
  choline + 2 reduced [2Fe-2S]-[ferredoxin] + O2 + 2 H(+) = betaine aldehyde hydrate + 2 oxidized [2Fe-2S]-[ferredoxin] + H2O [RHEA:17769]
